# Pyrimidine metabolism - Diprion similis
KEGG pathway dsm00240
Organism: Diprion similis (Eukaryotes > Animals > Insects > Hymenoptera)
The steps and any description are KEGG's general ones. This genome's genes are matched to them by orthology.
Class: Metabolism > Nucleotide metabolism

## Pyrimidine degradation, uracil => beta-alanine, thymine => 3-aminoisobutanoate (module M00046, complete in this genome)
1. Uracil <=> 5,6-Dihydrouracil. 5,6-Dihydrouracil + NADP+ <=> Uracil + NADPH + H+ (R00978, EC 1.3.1.2). Catalysed by dihydropyrimidine dehydrogenase (NADP+): su(r) (124410633).
2. 5,6-Dihydrouracil <=> 3-Ureidopropionate. 5,6-Dihydrouracil + H2O <=> 3-Ureidopropionate (R02269, EC 3.5.2.2). Catalysed by dihydropyrimidinase: CRMP (124411763).
3. 3-Ureidopropionate => beta-Alanine. 3-Ureidopropionate + H2O <=> beta-Alanine + CO2 + Ammonia (R00905, EC 3.5.1.6). Catalysed by beta-ureidopropionase: pyd3 (124409780).
4. New starting compound: Thymine <=> (R)-5,6-Dihydrothymine. (R)-5,6-Dihydrothymine + NADP+ <=> Thymine + NADPH + H+ (R01415, EC 1.3.1.2). Catalysed by dihydropyrimidine dehydrogenase (NADP+): su(r).
5. (R)-5,6-Dihydrothymine <=> (R)-3-Ureidoisobutyrate. (R)-5,6-Dihydrothymine + H2O <=> (R)-3-Ureidoisobutyrate (R03055, EC 3.5.2.2). Catalysed by dihydropyrimidinase: CRMP.
6. (R)-3-Ureidoisobutyrate => (R)-3-Amino-2-methylpropanoate. (R)-3-Ureidoisobutyrate + H2O <=> (R)-3-Amino-2-methylpropanoate + CO2 + Ammonia (R04666, EC 3.5.1.6). Catalysed by beta-ureidopropionase: pyd3.

## Pyrimidine deoxyribonucleotide biosynthesis, UDP => dTTP (module M00938, complete in this genome)
1. UDP => dUDP. dUDP + Thioredoxin disulfide + H2O <=> Thioredoxin + UDP (R02018, EC 1.17.4.1). Catalysed by ribonucleoside-diphosphate reductase subunit M1: RnrL (124407760); ribonucleoside-diphosphate reductase subunit M2: RnrS (124411718).
2. dUDP <=> dUTP. ATP + dUDP <=> ADP + dUTP (R02331, EC 2.7.4.6). Catalysed by nucleoside-diphosphate kinase: awd (124404019), nmdyn-D7 (124406344), 124416460.
3. dUTP => dUMP. dUTP + H2O <=> dUMP + Diphosphate (R02100, EC 3.6.1.23). Catalysed by dUTP diphosphatase: 124408698.
4. dUMP => dTMP. dUMP + 5,10-Methylenetetrahydrofolate <=> Dihydrofolate + dTMP (R02101, EC 2.1.1.45). Catalysed by thymidylate synthase: Ts (124412712).
5. dTMP => dTDP. ATP + dTMP <=> ADP + dTDP (R02094, EC 2.7.4.9). Catalysed by dTMP kinase: 124406614.
6. dTDP <=> dTTP. ATP + dTDP <=> ADP + dTTP (R02093, EC 2.7.4.6). Catalysed by nucleoside-diphosphate kinase: awd, nmdyn-D7, 124416460.

## Pyrimidine ribonucleotide biosynthesis, UMP => UDP/UTP,CDP/CTP (module M00052, complete in this genome)
1. UMP <=> UDP. ATP + UMP <=> ADP + UDP (R00158, EC 2.7.4.14). Catalysed by UMP-CMP kinase: Dak1 (124412179).
2. UDP <=> UTP. ATP + UDP <=> ADP + UTP (R00156, EC 2.7.4.6). Catalysed by nucleoside-diphosphate kinase: awd, nmdyn-D7, 124416460.
3. UTP => CTP. ATP + UTP + Ammonia <=> ADP + Orthophosphate + CTP (R00571, EC 6.3.4.2). Catalysed by CTP synthase: Ctps (124408179). Alternatively: ATP + UTP + L-Glutamine + H2O <=> ADP + Orthophosphate + CTP + L-Glutamate (R00573, EC 6.3.4.2). Catalysed by CTP synthase: Ctps.
4. CTP <=> CDP. ATP + CDP <=> ADP + CTP (R00570, EC 2.7.4.6). Catalysed by nucleoside-diphosphate kinase: awd, nmdyn-D7, 124416460.

## Deoxyribonucleotide biosynthesis, ADP/GDP/CDP/UDP => dATP/dGTP/dCTP/dUTP (module M00053, complete in this genome)
1. ADP => dADP. dADP + Thioredoxin disulfide + H2O <=> Thioredoxin + ADP (R02017, EC 1.17.4.1). Catalysed by ribonucleoside-diphosphate reductase subunit M1: RnrL; ribonucleoside-diphosphate reductase subunit M2: RnrS.
2. dADP => dATP. ATP + dADP <=> ADP + dATP (R01137, EC 2.7.4.6). Catalysed by nucleoside-diphosphate kinase: awd, nmdyn-D7, 124416460.
3. New starting compound: GDP => dGDP. dGDP + Thioredoxin disulfide + H2O <=> GDP + Thioredoxin (R02019, EC 1.17.4.1). Catalysed by ribonucleoside-diphosphate reductase subunit M1: RnrL; ribonucleoside-diphosphate reductase subunit M2: RnrS.
4. dGDP => dGTP. ATP + dGDP <=> ADP + dGTP (R01857, EC 2.7.4.6). Catalysed by nucleoside-diphosphate kinase: awd, nmdyn-D7, 124416460.
5. New starting compound: CDP => dCDP. dCDP + Thioredoxin disulfide + H2O <=> Thioredoxin + CDP (R02024, EC 1.17.4.1). Catalysed by ribonucleoside-diphosphate reductase subunit M1: RnrL; ribonucleoside-diphosphate reductase subunit M2: RnrS.
6. dCDP <=> dCTP. ATP + dCDP <=> ADP + dCTP (R02326, EC 2.7.4.6). Catalysed by nucleoside-diphosphate kinase: awd, nmdyn-D7, 124416460.
7. New starting compound: UDP => dUDP. Reaction R02018 (RnrL, RnrS), as in step 1 of module M00938.
8. dUDP <=> dUTP. Reaction R02331 (awd, nmdyn-D7, 124416460), as in step 2 of module M00938.

## De novo pyrimidine biosynthesis, glutamine (+ PRPP) => UMP (module M00051, partly present)
1. L-Glutamine => Carbamoyl phosphate. 2 ATP + L-Glutamine + HCO3- + H2O <=> 2 ADP + Orthophosphate + L-Glutamate + Carbamoyl phosphate (R00575, EC 6.3.5.5). Catalysed by carbamoyl-phosphate synthase / aspartate carbamoyltransferase / dihydroorotase: rudimentary (124405839).
2. Carbamoyl phosphate => N-Carbamoyl-L-aspartate. Carbamoyl phosphate + L-Aspartate <=> Orthophosphate + N-Carbamoyl-L-aspartate (R01397, EC 2.1.3.2). Catalysed by carbamoyl-phosphate synthase / aspartate carbamoyltransferase / dihydroorotase: rudimentary.
3. N-Carbamoyl-L-aspartate <=> (S)-Dihydroorotate. (S)-Dihydroorotate + H2O <=> N-Carbamoyl-L-aspartate (R01993, EC 3.5.2.3). Catalysed by carbamoyl-phosphate synthase / aspartate carbamoyltransferase / dihydroorotase: rudimentary.
4. (S)-Dihydroorotate <=> Orotate. (S)-Dihydroorotate + Quinone <=> Orotate + Hydroquinone (R01868, EC 1.3.5.2). Catalysed by dihydroorotate dehydrogenase: Dhod (124416156).
5. Orotate + 5-Phospho-alpha-D-ribose 1-diphosphate <=> Orotidine 5'-phosphate. Orotidine 5'-phosphate + Diphosphate <=> Orotate + 5-Phospho-alpha-D-ribose 1-diphosphate (R01870, EC 2.4.2.10). Catalysed by uridine monophosphate synthetase: r-l (124407178).
6. Orotidine 5'-phosphate => UMP. Orotidine 5'-phosphate <=> UMP + CO2 (R00965, EC 4.1.1.23). Catalysed by uridine monophosphate synthetase: r-l.

## Further reactions
* UMP => Uridine. UMP + H2O <=> Uridine + Orthophosphate (R00963, EC 3.1.3.5). Catalysed by 5'-nucleotidase: Nt5b (124407286); 5'-nucleotidase: 124416098, 124416329.
* Uridine => UMP. ATP + Uridine <=> ADP + UMP (R00964, EC 2.7.1.48). Catalysed by uridine kinase: l(2)k01209 (124406102), Uck (124416147).
* Uracil <=> Pseudouridine 5'-phosphate. Uracil + D-Ribose 5-phosphate <=> Pseudouridine 5'-phosphate + H2O (R01055, EC 4.2.1.70). Catalysed by pseudouridylate synthase / pseudouridine kinase: 124408614.
* Uridine => UMP. UTP + Uridine <=> UDP + UMP (R00967). Catalysed by uridine kinase: l(2)k01209, Uck.
* Uridine => UMP. GTP + Uridine <=> GDP + UMP (R00968, EC 2.7.1.48). Catalysed by uridine kinase: l(2)k01209, Uck.
* Uridine => UMP. ITP + Uridine <=> IDP + UMP (R00970). Catalysed by uridine kinase: l(2)k01209, Uck.
* Uridine <=> Uracil. Uridine + Orthophosphate <=> Uracil + alpha-D-Ribose 1-phosphate (R01876, EC 2.4.2.3). Catalysed by uridine phosphorylase: 124407403.
* Uridine => UMP. dGTP + Uridine <=> dGDP + UMP (R01880). Catalysed by uridine kinase: l(2)k01209, Uck.
* Uridine => UMP. dTTP + Uridine <=> dTDP + UMP (R02097). Catalysed by uridine kinase: l(2)k01209, Uck.
* Uridine => UMP. dCTP + Uridine <=> dCDP + UMP (R02327). Catalysed by uridine kinase: l(2)k01209, Uck.
* Uridine => UMP. dUTP + Uridine <=> dUDP + UMP (R02332). Catalysed by uridine kinase: l(2)k01209, Uck.
* UDP => UMP. UDP + H2O <=> UMP + Orthophosphate (R00155, EC 3.6.1.6). Catalysed by ectonucleoside triphosphate diphosphohydrolase 5/6: 124413270; soluble calcium-activated nucleotidase 1: 124414081.
* dUMP => dUDP. ATP + dUMP <=> ADP + dUDP (R02098, EC 2.7.4.9). Catalysed by dTMP kinase: 124406614.
* dUMP => Deoxyuridine. dUMP + H2O <=> Deoxyuridine + Orthophosphate (R02102, EC 3.1.3.5, 3.1.3.89). Catalysed by 5'-nucleotidase: Nt5b; 5'-deoxynucleotidase: 124409108; 5'-nucleotidase: 124416098, 124416329.
* Deoxyuridine => dUMP. ATP + Deoxyuridine <=> ADP + dUMP (R02099, EC 2.7.1.145). Catalysed by deoxynucleoside kinase: 124410894, dnk (124416581).
* Deoxyuridine <=> Uracil. Deoxyuridine + Orthophosphate <=> Uracil + 2-Deoxy-D-ribose 1-phosphate (R02484, EC 2.4.2.3). Catalysed by uridine phosphorylase: 124407403.
* dTMP => Thymidine. dTMP + H2O <=> Thymidine + Orthophosphate (R01569, EC 3.1.3.5, 3.1.3.89). Catalysed by 5'-nucleotidase: Nt5b; 5'-deoxynucleotidase: 124409108; 5'-nucleotidase: 124416098, 124416329.
* Thymidine => dTMP. ATP + Thymidine <=> ADP + dTMP (R01567, EC 2.7.1.145). Catalysed by deoxynucleoside kinase: 124410894, dnk.
* Cytidine => CMP. ATP + Cytidine <=> ADP + CMP (R00513, EC 2.7.1.48). Catalysed by uridine kinase: l(2)k01209, Uck.
* CMP => Cytidine. CMP + H2O <=> Cytidine + Orthophosphate (R00511, EC 3.1.3.5). Catalysed by 5'-nucleotidase: Nt5b; 5'-nucleotidase: 124416098, 124416329.
* Cytidine => CMP. UTP + Cytidine <=> UDP + CMP (R00516). Catalysed by uridine kinase: l(2)k01209, Uck.
* CMP <=> CDP. ATP + CMP <=> ADP + CDP (R00512, EC 2.7.4.14). Catalysed by UMP-CMP kinase: Dak1.
* dCMP => dUMP. dCMP + H2O <=> dUMP + Ammonia (R01663, EC 3.5.4.12). Catalysed by dCMP deaminase: 124412272.
* dCMP => Deoxycytidine. dCMP + H2O <=> Deoxycytidine + Orthophosphate (R01664, EC 3.1.3.5, 3.1.3.89). Catalysed by 5'-nucleotidase: Nt5b; 5'-deoxynucleotidase: 124409108; 5'-nucleotidase: 124416098, 124416329.
* Deoxycytidine => dCMP. ATP + Deoxycytidine <=> ADP + dCMP (R01666, EC 2.7.1.145). Catalysed by deoxynucleoside kinase: 124410894, dnk.
* dCMP <=> dCDP. ATP + dCMP <=> ADP + dCDP (R01665, EC 2.7.4.14). Catalysed by UMP-CMP kinase: Dak1.
* 2'-Deoxy-5-hydroxymethylcytidine-5'-diphosphate => 2'-Deoxy-5-hydroxymethylcytidine-5'-triphosphate. 2'-Deoxy-5-hydroxymethylcytidine-5'-diphosphate + ATP <=> 2'-Deoxy-5-hydroxymethylcytidine-5'-triphosphate + ADP (R00139, EC 2.7.4.6). Catalysed by nucleoside-diphosphate kinase: awd, nmdyn-D7, 124416460.
* Deoxycytidine => Deoxyuridine. Deoxycytidine + H2O <=> Deoxyuridine + Ammonia (R02485, EC 3.5.4.5). Catalysed by cytidine deaminase: 124416636.
* Cytidine => CMP. GTP + Cytidine <=> GDP + CMP (R00517, EC 2.7.1.48). Catalysed by uridine kinase: l(2)k01209, Uck.
* Cytidine => CMP. dATP + Cytidine <=> dADP + CMP (R01548). Catalysed by uridine kinase: l(2)k01209, Uck.
* Cytidine => Uridine. Cytidine + H2O <=> Uridine + Ammonia (R01878, EC 3.5.4.5). Catalysed by cytidine deaminase: 124416636.
* Cytidine => CMP. dGTP + Cytidine <=> dGDP + CMP (R02091). Catalysed by uridine kinase: l(2)k01209, Uck.
* Cytidine => CMP. dCTP + Cytidine <=> dCDP + CMP (R02371). Catalysed by uridine kinase: l(2)k01209, Uck.
* Cytidine => CMP. dUTP + Cytidine <=> dUDP + CMP (R02372). Catalysed by uridine kinase: l(2)k01209, Uck.
* P1,P4-Bis(5'-uridyl) tetraphosphate => UTP. P1,P4-Bis(5'-uridyl) tetraphosphate + H2O <=> UTP + UMP (R00969, EC 3.6.1.17). Catalysed by bis(5'-nucleosidyl)-tetraphosphatase: Apf (124407524).
* Pseudouridine => Pseudouridine 5'-phosphate. ATP + Pseudouridine <=> ADP + Pseudouridine 5'-phosphate (R03315, EC 2.7.1.83). Catalysed by pseudouridylate synthase / pseudouridine kinase: 124408614.

## Modules complete in this genome
* Pyrimidine degradation, uracil => beta-alanine, thymine => 3-aminoisobutanoate (M00046)
* Pyrimidine ribonucleotide biosynthesis, UMP => UDP/UTP,CDP/CTP (M00052)
* Deoxyribonucleotide biosynthesis, ADP/GDP/CDP/UDP => dATP/dGTP/dCTP/dUTP (M00053)
* Pyrimidine deoxyribonucleotide biosynthesis, UDP => dTTP (M00938)
